Clusters of the STRING functional association network
Organism: Manihot esculenta

Mixed, incl. Protein of unknown function DUF1685, and Regulation of NF-kappa B signaling: A0A251JBI6, A0A2C9UBY2, A0A2C9UR87, A0A2C9USK0, A0A2C9UWN9, A0A2C9VKT1, A0A2C9VUP1, A0A2C9WBA5, A0A2C9WGD5, A0A2C9WN21
Mixed, incl. Ceramidase activity, and Protein of unknown function DUF1685: A0A2C9UBY2, A0A2C9UR87, A0A2C9VKT1, A0A2C9VUP1, A0A2C9WN21
CCR4-NOT complex: MANES_S076200, A0A251KQ39, A0A2C9UB26, A0A2C9UDV5, A0A2C9UKR4, A0A2C9UKV5, A0A2C9UTB8, A0A2C9UU40, A0A2C9V144, A0A2C9V215, A0A2C9V2C4, A0A2C9V7Y6, A0A2C9V8X8, A0A2C9V948, A0A2C9VC74, A0A2C9VCZ7, A0A2C9VDA2, A0A2C9VIU3, A0A2C9VN38, A0A2C9VP49, A0A2C9VPK5, A0A2C9VVV6, A0A2C9VZ43, A0A2C9VZ47, A0A2C9W1C1, A0A2C9W740, A0A2C9WMH2, A0A2C9WPG7
Mixed, incl. Endonuclease/Exonuclease/phosphatase family, and SLC35B1-4/HUT1: A0A251JPE4, A0A2C9UG43, A0A2C9UJF0, A0A2C9UM73, A0A2C9USJ6, A0A2C9UT72, A0A2C9UVL8, A0A2C9V371, A0A2C9V5S7, A0A2C9V5Y8, A0A2C9VG57, A0A2C9VT67, A0A2C9VUJ2, A0A2C9WBU2, A0A2C9WGH3, A0A2C9WGM0, A0A2C9WGQ0, A0A2C9WHN4, A0A2C9WII1, A0A2C9WJB5, A0A2C9WQY9
CCR4-NOT complex: A0A2C9UDV5, A0A2C9UKR4, A0A2C9UKV5, A0A2C9UTB8, A0A2C9UU40, A0A2C9V144, A0A2C9V215, A0A2C9V2C4, A0A2C9V7Y6, A0A2C9V8X8, A0A2C9V948, A0A2C9VC74, A0A2C9VCZ7, A0A2C9VDA2, A0A2C9VIU3, A0A2C9VP49, A0A2C9VPK5, A0A2C9VVV6, A0A2C9VZ43, A0A2C9VZ47, A0A2C9W740, A0A2C9WMH2, A0A2C9WPG7
Mostly uncharacterized, incl. 11-S seed storage protein, plant, and F-box protein SKIP8-like: A0A251JPE4, A0A2C9UG43, A0A2C9UM73, A0A2C9USJ6, A0A2C9UT72, A0A2C9V371, A0A2C9V5S7, A0A2C9V5Y8, A0A2C9VG57, A0A2C9VUJ2, A0A2C9WBU2, A0A2C9WGH3, A0A2C9WGM0, A0A2C9WHN4, A0A2C9WII1, A0A2C9WJB5
Mixed, incl. 11-S seed storage protein, plant, and F-box protein At5g50450/At1g67340-like: A0A251JPE4, A0A2C9UG43, A0A2C9UM73, A0A2C9USJ6, A0A2C9UT72, A0A2C9V371, A0A2C9V5S7, A0A2C9V5Y8, A0A2C9VUJ2, A0A2C9WGM0
Mixed, incl. 11-S seed storage protein, plant, and Glycogen biosynthetic process: A0A2C9UG43, A0A2C9UT72, A0A2C9V371, A0A2C9V5Y8, A0A2C9WGM0
CCR4-NOT complex: A0A2C9UDV5, A0A2C9UKR4, A0A2C9UKV5, A0A2C9UTB8, A0A2C9UU40, A0A2C9V144, A0A2C9V2C4, A0A2C9V8X8, A0A2C9V948, A0A2C9VC74, A0A2C9VDA2, A0A2C9VIU3, A0A2C9VVV6, A0A2C9VZ43, A0A2C9VZ47, A0A2C9W740, A0A2C9WPG7
Mixed, incl. Cyclin-dependent kinase inhibitor, and Protein ENHANCED DISEASE RESISTANCE 2, C-terminal: A0A251J319, A0A251LPP0, A0A2C9UA44, A0A2C9VQG4, A0A2C9WCI5, A0A2C9WDA8
Lignan metabolic process, and Glycosyl transferase CAP10 domain: A0A2C9UIE2, A0A2C9UZQ6, A0A2C9W0V4, A0A2C9W0X9, A0A2C9WID6, A0A2C9WP36
Mixed, incl. Endonuclease MutS2, and E3 Ubiquitin ligase: A0A2C9U5W5, A0A2C9UMY7, A0A2C9UTT3, A0A2C9UYQ2, A0A2C9V602, A0A2C9VIX2, A0A2C9VTF3, A0A2C9VU46, A0A2C9W8D1, A0A2C9WCB5
Mixed, incl. F-box protein SKIP8-like, and Myb/SANT-like DNA-binding domain 4: A0A2C9UMY7, A0A2C9V602, A0A2C9VTF3, A0A2C9W8D1, A0A2C9WCB5
CCR4-NOT core complex: A0A2C9UDV5, A0A2C9UKV5, A0A2C9UTB8, A0A2C9UU40, A0A2C9V144, A0A2C9VC74, A0A2C9VIU3, A0A2C9VVV6, A0A2C9VZ43, A0A2C9W740, A0A2C9WPG7
Napin/ 2S seed storage protein/Conglutin, and RING domain-containing protein NIP1/2-like: A0A2C9UKV3, A0A2C9V1D6, A0A2C9VV08, A0A2C9W6U1, A0A2C9W6V5
Mixed, incl. UV-B-induced protein At3g17800-like, and Protein EMSY-LIKE, plant: A0A140H8P1, A0A140H8R1, A0A251J7Q7, A0A251KY42, A0A2C9U0X8, A0A2C9U1G9, A0A2C9U9C3, A0A2C9UNQ8, A0A2C9UNS3, A0A2C9UVP6, A0A2C9UW96, A0A2C9V7M1, A0A2C9VEN8, A0A2C9WAT7, A0A2C9WEM8, A0A2C9WFN0, A0A2C9WJH9, A0A2C9WKQ9
Mixed, incl. Not2/Not3/Not5, and CCR4-Not complex component, Not1: A0A2C9UKV5, A0A2C9UTB8, A0A2C9UU40, A0A2C9V144, A0A2C9VIU3, A0A2C9WPG7
Mixed, incl. UV-B-induced protein At3g17800-like, and Protein EMSY-LIKE, plant: A0A251J7Q7, A0A2C9U0X8, A0A2C9U1G9, A0A2C9UNQ8, A0A2C9UNS3, A0A2C9UVP6, A0A2C9UW96, A0A2C9V7M1, A0A2C9VEN8, A0A2C9WEM8, A0A2C9WFN0, A0A2C9WKQ9
Mixed, incl. Protein EMSY-LIKE, plant, and UV-B-induced protein At3g17800-like: A0A251J7Q7, A0A2C9U1G9, A0A2C9UNQ8, A0A2C9V7M1, A0A2C9VEN8, A0A2C9WFN0, A0A2C9WKQ9
UV-B-induced protein At3g17800-like, and Glycosyl transferase CAP10 domain: A0A2C9U0X8, A0A2C9UNS3, A0A2C9UVP6, A0A2C9UW96, A0A2C9WEM8
Mixed, incl. Protein of unknown function DUF2045, and Protein EMSY-LIKE, plant: A0A140H8P1, A0A140H8R1, A0A251KY42, A0A2C9U9C3, A0A2C9WAT7, A0A2C9WJH9
Mixed, incl. Transcription factor AIG1-like, and N6-(Delta2-isopentenyl)-adenosine 5-monophosphate phosphoribohydrolase activity: A0A251KB14, A0A2C9UJY5, A0A2C9UQ44, A0A2C9V312, A0A2C9VQT2, A0A2C9W057, A0A2C9W1B4
Lipase 3 N-terminal region, and Pollen receptor-like kinase 1-6/SFR4-like: A0A251LVI0, A0A2C9UXM1, A0A2C9VR12, A0A2C9W2M9, A0A2C9W4D3, A0A2C9WJV1
Mixed, incl. Whirly transcription factor, and Single-stranded DNA-binding protein: A0A251JK46, A0A2C9TZI8, A0A2C9U052, A0A2C9U2H0, A0A2C9UMH1, A0A2C9V6T8, A0A2C9WC76, A0A2C9WFY5, A0A2C9WJD1, A0A2C9WL86, A0A2C9WM72
Whirly transcription factor, and Single-stranded DNA-binding protein: A0A2C9TZI8, A0A2C9U052, A0A2C9U2H0, A0A2C9V6T8, A0A2C9WJD1, A0A2C9WM72
Mixed, incl. Whirly transcription factor, and Arabinogalactan peptide: A0A251JK46, A0A2C9UMH1, A0A2C9WC76, A0A2C9WFY5, A0A2C9WL86
Mostly uncharacterized, incl. DUF3741-associated sequence motif, and Protein of unknown function DUF3527: MANES_S044000, A0A251J143, A0A251JIL4, A0A251JPQ8, A0A251JXM9, A0A251L019, A0A251L0C3, A0A251LB08, A0A251LFD0, A0A251LS30, A0A251LSM0, A0A2C9U0I5, A0A2C9U176, A0A2C9U226, A0A2C9U598, A0A2C9U5D2, A0A2C9UAZ9, A0A2C9UDY7, A0A2C9UKQ3, A0A2C9UKX0, A0A2C9UL10, A0A2C9UMH2, A0A2C9UT50, A0A2C9UUL0, A0A2C9V322, A0A2C9VAX1, A0A2C9VC73, A0A2C9VDI5, A0A2C9VEC7, A0A2C9VHU0, A0A2C9VHX5, A0A2C9VIK7, A0A2C9VIZ0, A0A2C9VNE4, A0A2C9VNU8, A0A2C9VSS4, A0A2C9VVD7, A0A2C9VWG4, A0A2C9VXA7, A0A2C9W121, A0A2C9W1F7, A0A2C9W3K9, A0A2C9W3V8, A0A2C9W4S2, A0A2C9W8C8, A0A2C9W8S2, A0A2C9WCQ5, A0A2C9WED7, A0A2C9WIQ9, A0A2C9WJN8, A0A2C9WKY7, A0A2C9WLC3, A0A2C9WLT4, A0A2C9WNZ0
Mostly uncharacterized, incl. Protein of unknown function DUF3527, and Probable zinc-ribbon domain: MANES_S044000, A0A251J143, A0A251JIL4, A0A251JPQ8, A0A251L019, A0A251L0C3, A0A251LB08, A0A251LFD0, A0A251LS30, A0A251LSM0, A0A2C9U0I5, A0A2C9U226, A0A2C9U598, A0A2C9U5D2, A0A2C9UAZ9, A0A2C9UDY7, A0A2C9UKX0, A0A2C9UMH2, A0A2C9UT50, A0A2C9V322, A0A2C9VAX1, A0A2C9VC73, A0A2C9VDI5, A0A2C9VEC7, A0A2C9VIK7, A0A2C9VIZ0, A0A2C9VNE4, A0A2C9VNU8, A0A2C9VSS4, A0A2C9VVD7, A0A2C9VWG4, A0A2C9VXA7, A0A2C9W121, A0A2C9W3V8, A0A2C9W4S2, A0A2C9W8C8, A0A2C9W8S2, A0A2C9WCQ5, A0A2C9WED7, A0A2C9WIQ9, A0A2C9WJN8, A0A2C9WNZ0
Mostly uncharacterized, incl. Probable zinc-ribbon domain, and Protein of unknown function DUF863, plant: MANES_S044000, A0A251L019, A0A251LFD0, A0A251LS30, A0A251LSM0, A0A2C9U0I5, A0A2C9U226, A0A2C9U598, A0A2C9U5D2, A0A2C9UAZ9, A0A2C9UDY7, A0A2C9UKX0, A0A2C9UMH2, A0A2C9V322, A0A2C9VAX1, A0A2C9VDI5, A0A2C9VEC7, A0A2C9VIK7, A0A2C9VIZ0, A0A2C9VNE4, A0A2C9VNU8, A0A2C9VSS4, A0A2C9VVD7, A0A2C9VWG4, A0A2C9VXA7, A0A2C9W121, A0A2C9W3V8, A0A2C9W4S2, A0A2C9W8C8, A0A2C9W8S2, A0A2C9WCQ5, A0A2C9WED7, A0A2C9WIQ9, A0A2C9WNZ0
Mixed, incl. Probable zinc-ribbon domain, and Protein of unknown function DUF863, plant: A0A251L019, A0A251LS30, A0A251LSM0, A0A2C9U0I5, A0A2C9U226, A0A2C9U598, A0A2C9UAZ9, A0A2C9UDY7, A0A2C9UKX0, A0A2C9UMH2, A0A2C9V322, A0A2C9VAX1, A0A2C9VDI5, A0A2C9VEC7, A0A2C9VIK7, A0A2C9VIZ0, A0A2C9VNE4, A0A2C9VNU8, A0A2C9VSS4, A0A2C9VVD7, A0A2C9VWG4, A0A2C9VXA7, A0A2C9W3V8, A0A2C9W4S2, A0A2C9W8C8, A0A2C9W8S2, A0A2C9WED7, A0A2C9WIQ9, A0A2C9WNZ0
Mixed, incl. Probable zinc-ribbon domain, and Domain of unknown function DUF3741: A0A251L019, A0A251LS30, A0A251LSM0, A0A2C9U226, A0A2C9U598, A0A2C9UAZ9, A0A2C9UDY7, A0A2C9UMH2, A0A2C9V322, A0A2C9VDI5, A0A2C9VEC7, A0A2C9VIK7, A0A2C9VNE4, A0A2C9VSS4, A0A2C9VVD7, A0A2C9VWG4, A0A2C9W8C8, A0A2C9WED7, A0A2C9WIQ9, A0A2C9WNZ0
Mixed, incl. Domain of unknown function DUF3741, and L10-interacting MYB domain-containing protein: A0A251L019, A0A251LSM0, A0A2C9U226, A0A2C9U598, A0A2C9UAZ9, A0A2C9UDY7, A0A2C9VDI5, A0A2C9VEC7, A0A2C9VNE4, A0A2C9VSS4, A0A2C9VVD7, A0A2C9VWG4, A0A2C9W8C8, A0A2C9WED7, A0A2C9WIQ9
Mixed, incl. Domain of unknown function DUF3741, and Protein of unknown function DUF863, plant: A0A2C9U226, A0A2C9U598, A0A2C9UAZ9, A0A2C9UDY7, A0A2C9VEC7, A0A2C9VVD7, A0A2C9WIQ9
Mixed, incl. L10-interacting MYB domain-containing protein, and Probable zinc-ribbon domain: A0A251L019, A0A251LSM0, A0A2C9VDI5, A0A2C9VSS4, A0A2C9VWG4
Mixed, incl. Probable zinc-ribbon domain, and Domain unknown function DUF295: A0A251LS30, A0A2C9UMH2, A0A2C9V322, A0A2C9VIK7, A0A2C9WNZ0
Mixed, incl. Protein of unknown function DUF863, plant, and Cyclin-dependent protein kinase inhibitor SMR11/SMR16: A0A2C9UKX0, A0A2C9VAX1, A0A2C9VIZ0, A0A2C9VNU8, A0A2C9VXA7, A0A2C9W3V8, A0A2C9W4S2
Mixed, incl. Protein of unknown function DUF1191, and Protein of unknown function DUF1635: MANES_S044000, A0A251LFD0, A0A2C9U5D2, A0A2C9W121, A0A2C9WCQ5
Mixed, incl. Protein of unknown function DUF3527, and AT4G37440-like: A0A251J143, A0A251JIL4, A0A251JPQ8, A0A251L0C3, A0A251LB08, A0A2C9UT50, A0A2C9VC73, A0A2C9WJN8
Mostly uncharacterized, incl. E3 ubiquitin-protein ligase RFI2, and Uncharacterized protein At4g06598-like: A0A251JXM9, A0A2C9U176, A0A2C9UKQ3, A0A2C9UL10, A0A2C9UUL0, A0A2C9VHU0, A0A2C9VHX5, A0A2C9W1F7, A0A2C9W3K9, A0A2C9WKY7, A0A2C9WLC3, A0A2C9WLT4
Mixed, incl. Protein LONGIFOLIA 1/2, and Uncharacterized protein At3g17950-like: A0A2C9UL10, A0A2C9UUL0, A0A2C9W1F7, A0A2C9W3K9, A0A2C9WKY7, A0A2C9WLT4
